Organism: Ziziphus jujuba
Source: PlantRegMap
Method: promoter scan with the factor's binding motif, no further support

Genes with the motif in their promoter (244):
LOC107408767 LOC107414365 LOC107422618 LOC107428588 LOC107433424 LOC107429660 LOC107427385 LOC107421902 LOC107408757 LOC107417236 LOC107422129 LOC107420081 LOC107424280 LOC107434565 LOC107413932 LOC107421458 LOC107412208 LOC107431250 LOC107419287 LOC107403415 LOC107408769 LOC107414229 LOC107425049 LOC107429605 LOC107423447
LOC107416174 LOC107414759 LOC107429624 LOC107432282 LOC107426881 LOC107403633 LOC107416176 LOC107433221 LOC107403386 LOC107421721 LOC107434009 LOC107433612 LOC107419203 LOC107411988 LOC107434655 LOC107419960 LOC107434573 LOC107416295 LOC107406485 LOC107428487 LOC107425684 LOC107418846 LOC107419430 LOC107417745 LOC107403743
LOC107427611 LOC107423618 LOC107433614 LOC107413116 LOC107433710 LOC107408414 LOC107422619 LOC107428389 LOC107421043 LOC107414784 LOC107417494 LOC107430407 LOC107409081 LOC107423573 LOC107431284 LOC107425517 LOC107424008 LOC107409472 TRNAR-CCU LOC107431067 LOC107424574 LOC107412781 LOC107412638 LOC107423682 LOC107407624
LOC107419611 LOC107404305 LOC107434842 LOC107404679 LOC107418682 LOC107404940 LOC107427635 LOC107424740 LOC107420358 LOC107423441 LOC107432784 LOC107409256 LOC107418305 LOC107405139 LOC107413633 LOC107416827 LOC107414450 LOC107403392 LOC107403370 LOC107434713 LOC107423515 LOC107432448 LOC107435194 LOC107404406 LOC107423978
LOC107411944 LOC107409634 LOC107407425 LOC107408618 LOC107413329 LOC107407908 LOC107410583 LOC107422836 LOC107403267 LOC107422983 LOC107412541 LOC107406732 LOC107435706 LOC107424681 LOC107418821 LOC107420138 LOC107434558 LOC107434639 LOC107426174 LOC107414501 LOC107422201 LOC107407949 LOC107408606 LOC107406523 LOC107405441
LOC107420740 LOC107407818 LOC107408431 LOC107435074 LOC107417463 LOC107422708 LOC107406794 LOC107412200 LOC107420741 LOC107421921 LOC107410919 LOC107421964 LOC107420577 LOC107422237 LOC107409139 LOC107416605 LOC107425503 LOC107435890 LOC107411081 LOC107419420 LOC107432178 LOC107430748 LOC107421611 LOC107424777 LOC107420879
LOC107433103 LOC107426022 LOC107435251 LOC107408668 LOC107424568 LOC107433342 LOC107429368 LOC107403630 LOC107425984 LOC107416878 LOC107435522 LOC107426773 LOC107418697 LOC107408836 LOC107431979 LOC107412774 LOC107424517 LOC107428720 LOC107425135 LOC107431553 LOC107420715 LOC107406957 LOC107417905 LOC107430576 LOC107408766
LOC107412025 LOC107404138 LOC107409941 LOC107409302 LOC107418377 LOC107435620 LOC107432249 LOC107417626 LOC107408694 LOC107409135 LOC107435717 LOC107414034 LOC107408689 LOC107428882 LOC107415591 LOC107420986 LOC107423410 LOC107418205 LOC107414617 LOC107417593 LOC107407914 LOC107413702 LOC107408758 LOC107408779 LOC107422094
LOC107406315 LOC107410899 LOC107423425 LOC107408713 LOC107413867 LOC107423156 LOC107420139 LOC107425273 LOC107419519 LOC107415823 LOC107405335 LOC107410949 LOC107407070 LOC107428589 LOC107415271 LOC107416879 LOC107415070 LOC107420076 LOC107406830 LOC107425963 LOC107420914 LOC107435892 LOC107411297 LOC107431524 LOC107408264
LOC107434392 LOC107417610 LOC107411629 LOC107424933 LOC107411264 LOC107426304 LOC107413770 LOC107418610 LOC107414997 LOC107405007 LOC107425278 LOC107428287 LOC107430524 LOC107412875 LOC107412323 LOC107413163 LOC107433062 LOC107414639 LOC107404249

Regulon: LOC107428947 targets
Product: NAC transcription factor 29
